# Vancomycin resistance - Mucilaginibacter rubeus
KEGG pathway mrub01502
Organism: Mucilaginibacter rubeus (Prokaryotes > Bacteria > Bacteroidota > Mucilaginibacter)
The steps and any description are KEGG's general ones. This genome's genes are matched to them by orthology.
Class: Human Diseases > Drug resistance: antimicrobial

Genes
- DEO27_019285: phospho-N-acetylmuramoyl-pentapeptide-transferase [K01000; EC 2.7.8.13]
- DEO27_003935: bifunctional UDP-N-acetylmuramoyl-tripeptide:D-alanyl-D-alanine ligase/alanine racemase [K01798; EC 5.1.1.1, 6.3.2.10]
- DEO27_010355: D-alanine--D-alanine ligase [K01921; EC 6.3.2.4]
- DEO27_027405: UDP-N-acetylmuramoyl-tripeptide--D-alanyl-D-alanine ligase [K01929; EC 6.3.2.10]
- murG (DEO27_019270): undecaprenyldiphospho-muramoylpentapeptide beta-N-acetylglucosaminyltransferase [K02563; EC 2.4.1.227]
- DEO27_025640: M15 family metallopeptidase [K08641; EC 3.4.13.22]
